Trehalose biosynthesis in Terriglobus roseus DSM 18391

Class: Glycan biosynthesis. Proteins placed by automatic annotation (unreviewed entries).

Other members. Genes: Terro_0857 (I3ZD66), Terro_0980 (I3ZDI3)
